Riboflavin metabolism - Oenanthe melanoleuca (Eastern black-eared wheatear)
KEGG pathway oma00740
Organism: Oenanthe melanoleuca (Eastern black-eared wheatear) (Eukaryotes > Animals > Birds > Passeriformes)
Derived from the reference map by orthology, which does not show that the pathway is active here.
Class: Metabolism > Metabolism of cofactors and vitamins

[Reactions]
- Riboflavin => FMN. ATP + Riboflavin <=> ADP + FMN (R00549, EC 2.7.1.26). Catalysed by riboflavin kinase: RFK (130264944).
- FMN => FAD. ATP + FMN <=> Diphosphate + FAD (R00161, EC 2.7.7.2). Catalysed by FAD synthetase: FLAD1 (130263186).
- FMN => Riboflavin. FMN + H2O <=> Riboflavin + Orthophosphate (R00548, EC 3.1.3.2). Catalysed by tartrate-resistant acid phosphatase type 5: ACP5 (130262807); low molecular weight phosphotyrosine protein phosphatase: ACP1 (130251882); lysosomal acid phosphatase: ACP2 (130253745).
- FAD => FMN. FAD + H2O <=> AMP + FMN (R00160, EC 3.6.1.9). Catalysed by ectonucleotide pyrophosphatase/phosphodiesterase family member 1/3: ENPP1 (130251307), ENPP3 (130251618).
